Organism: Pseudomonas putida KT2440. Proteins placed by automatic annotation (unreviewed entries).

Sub-pathway: D-glyceraldehyde 3-phosphate and glycerone phosphate from D-glucose
Step 4 of 4: fructose-bisphosphate aldolase (EC 4.1.2.13). Genes: fba (PP_4960, Q88D67)
  beta-D-fructose 1,6-bisphosphate = D-glyceraldehyde 3-phosphate + dihydroxyacetone phosphate [RHEA:14729]

Sub-pathway: pyruvate from D-glyceraldehyde 3-phosphate
Step 5 of 5: pyruvate kinase (EC 2.7.1.40). Genes: pyk (PP_4301, Q88EZ9), pykA (PP_1362, Q88N54)
  pyruvate + ATP = phosphoenolpyruvate + ADP + H(+) [RHEA:18157]

Pathway: glycolysis (carbohydrate degradation) in Pseudomonas putida KT2440.
